Pathway: Monobactam biosynthesis - Luteitalea sp. TBR-22
KEGG pathway lub00261
Organism: Luteitalea sp. TBR-22 (Prokaryotes > Bacteria > Acidobacteriota > Luteitalea)
Genes are placed on KEGG's reference pathway by orthology. The organism may not use every step.
Class: Metabolism > Biosynthesis of other secondary metabolites

[Reactions]
L-Aspartate => 4-Phospho-L-aspartate. ATP + L-Aspartate <=> ADP + 4-Phospho-L-aspartate (R00480, EC 2.7.2.4). Catalysed by aspartate kinase: TBR22_A29490, lysC (TBR22_A46820).
Sulfate => Adenylyl sulfate. ATP + Sulfate <=> Diphosphate + Adenylyl sulfate (R00529, EC 2.7.7.4). Catalysed by bifunctional enzyme CysN/CysC: TBR22_A24330; sulfate adenylyltransferase subunit 2: cysD_2 (TBR22_A24320).
Pyruvate + L-Aspartate 4-semialdehyde => (2S,4S)-4-Hydroxy-2,3,4,5-tetrahydrodipicolinate. L-Aspartate 4-semialdehyde + Pyruvate <=> (2S,4S)-4-Hydroxy-2,3,4,5-tetrahydrodipicolinate + H2O (R10147, EC 4.3.3.7). Catalysed by 4-hydroxy-tetrahydrodipicolinate synthase: TBR22_A32430, TBR22_A39430, dapA (TBR22_A46800), TBR22_A50970.
(2S,4S)-4-Hydroxy-2,3,4,5-tetrahydrodipicolinate => 2,3,4,5-Tetrahydrodipicolinate. 2,3,4,5-Tetrahydrodipicolinate + NAD+ + H2O <=> (2S,4S)-4-Hydroxy-2,3,4,5-tetrahydrodipicolinate + NADH + H+ (R04198, EC 1.17.1.8). Catalysed by 4-hydroxy-tetrahydrodipicolinate reductase: dapB (TBR22_A46810).
(2S,4S)-4-Hydroxy-2,3,4,5-tetrahydrodipicolinate => 2,3,4,5-Tetrahydrodipicolinate. 2,3,4,5-Tetrahydrodipicolinate + NADP+ + H2O <=> (2S,4S)-4-Hydroxy-2,3,4,5-tetrahydrodipicolinate + NADPH + H+ (R04199, EC 1.17.1.8). Catalysed by 4-hydroxy-tetrahydrodipicolinate reductase: dapB.

[Other genes on the map]
TBR22_A46830: aspartate-semialdehyde dehydrogenase [K00133; EC 1.2.1.11]
